# Photosynthesis > photophosphorylation > chlororespiration > NADH dehydrogenase-like (NDH) complex > assembly and maintenance > assembly factor (CRR41)

Organism: Cucumis sativus L.
Source: MapMan bin assignment (PLAZA 5.0)

Genes assigned to this bin (1):
- CsaV3_3G005480

Identifier: 1.1.8.1.6.8
Parent bin: Photosynthesis > photophosphorylation > chlororespiration > NADH dehydrogenase-like (NDH) complex > assembly and maintenance
